A KEGG organism pathway
Organism: Kaistella haifensis (Prokaryotes > Bacteria > Bacteroidota > Kaistella)
Genes are placed on KEGG's reference pathway by orthology. The organism may not use every step.

[Reactions]
di-trans,poly-cis-Undecaprenyl diphosphate => di-trans,poly-cis-Undecaprenyl phosphate. di-trans,poly-cis-Undecaprenyl diphosphate + H2O <=> di-trans,poly-cis-Undecaprenyl phosphate + Orthophosphate (R05627, EC 3.6.1.27). Catalysed by undecaprenyl-diphosphatase: EG338_10545; undecaprenyl-diphosphatase: EG338_07950.
UDP-N-acetyl-D-glucosamine + di-trans,poly-cis-Undecaprenyl phosphate => N-Acetyl-alpha-D-glucosaminyl-diphospho-ditrans,octacis-undecaprenol. UDP-N-acetyl-D-glucosamine + di-trans,poly-cis-Undecaprenyl phosphate <=> N-Acetyl-alpha-D-glucosaminyl-diphospho-ditrans,octacis-undecaprenol + UMP (R12859, EC 2.7.8.33). Catalysed by UDP-GlcNAc:undecaprenyl-phosphate/decaprenyl-phosphate GlcNAc-1-phosphate transferase: EG338_05150.

This pathway is Teichoic acid biosynthesis - Kaistella haifensis.
KEGG pathway khi00552
Class: Metabolism > Glycan biosynthesis and metabolism
